Pathway: Streptomycin biosynthesis - Paenalkalicoccus suaedae
KEGG pathway psua00521
Organism: Paenalkalicoccus suaedae (Prokaryotes > Bacteria > Bacilli > Paenalkalicoccus)
Projected from a reference pathway through KEGG orthologs, so not all of it need apply to this organism.
Class: Metabolism > Biosynthesis of other secondary metabolites

Reactions
D-Glucose 1-phosphate <=> D-Glucose 6-phosphate (R08639, EC 5.4.2.2). Catalysed by phosphoglucomutase: FLK61_28460.
1D-myo-Inositol 3-phosphate => myo-Inositol. 1D-myo-Inositol 3-phosphate + H2O <=> myo-Inositol + Orthophosphate (R01187, EC 3.1.3.25). Catalysed by myo-inositol-1(or 4)-monophosphatase: FLK61_33285.
D-Glucose => D-Glucose 6-phosphate. ATP + D-Glucose <=> ADP + D-Glucose 6-phosphate (R00299, EC 2.7.1.2). Catalysed by glucokinase: FLK61_29805, FLK61_38080, FLK61_40320.
